Wnk3
Organism: Mus musculus (translated from human by orthology)
Evidence: text mining, prediction, high-throughput screens or automatic expansion of pathway diagrams; not curated as such by hand
Identifier: Q80XP9
Protein name: Serine/threonine-protein kinase WNK3

Text-mined or predicted regulation:
1. Transcription factors without a cited paper, each regulates transcription of Wnk3: Cebpa, Foxa1, Gata3, Hnf4a [PAZAR, DoRothEA confidence D]